FAD biosynthesis in Malaciobacter halophilus

Class: Cofactor biosynthesis. Proteins placed by automatic annotation (unreviewed entries).

Sub-pathway: FAD from FMN
Step 1 of 1: FAD synthase (EC 2.7.7.2); riboflavin kinase (EC 2.7.1.26). Genes: CP960_11795 (A0A2N1J095)
  FMN + ATP + H(+) = FAD + diphosphate [RHEA:17237]
  riboflavin + ATP = FMN + ADP + H(+) [RHEA:14357]
